Pathway: ABC transporters - Ancylobacter novellus
KEGG pathway sno02010
Organism: Ancylobacter novellus (Prokaryotes > Bacteria > Alphaproteobacteria > Ancylobacter)
Projected from a reference pathway through KEGG orthologs, so not all of it need apply to this organism.
Class: Environmental Information Processing > Membrane transport

Interactions and regulation (reference wiring, genes placed by orthology):
- Sulfate/Thiosulfate is linked to the complex of Snov_2585 [cysA] + Snov_3287 [cysW]/Snov_3929 [cysW] + Snov_3286 [cysU]/Snov_3928 [cysU] + Snov_3927 [cysP] (relation type not given).
- Orthophosphate is linked to the complex of Snov_3073 [pstB]/Snov_4042 [pstB] + Snov_4041 [pstA] + Snov_4040 [pstC] + Snov_1279 [pstS]/Snov_4039 [pstS] (relation type not given).
- Nitrate/Nitrite/Cyanate is linked to the complex of Snov_0401 [nrtC] + Snov_0400 [nrtB] + Snov_0399 [nrtA] (relation type not given).
- Orthophosphoric monoester is linked to the complex of Snov_0626 [phnC]/Snov_1002 [phnC] + Snov_0628 [phnE]/Snov_1003 [phnE] + Snov_0627 [phnD]/Snov_1001 [phnD] (relation type not given).
- Capsular polysaccharide is linked to the complex of Snov_1754 [kpsM] + Snov_1753 [kpsT] + Snov_1755 [kpsE] (relation type not given).
- Taurine is linked to the complex of Snov_0855 [tauB] + Snov_0854 [tauC]/Snov_2958 [tauC] + Snov_0856 [tauA] (relation type not given).
- Alkanesulfonate is linked to the complex of Snov_0851 [ssuB] group (Snov_0851 [ssuB], Snov_0859 [ssuB], Snov_0864 [ssuB], Snov_0868 [ssuB], Snov_2379 [ssuB]) + Snov_0850 [ssuC] group (Snov_0850 [ssuC], Snov_0860 [ssuC], Snov_0863 [ssuC], Snov_0867 [ssuC], Snov_2380 [ssuC]) + Snov_0852 [ssuA] group (Snov_0852 [ssuA], Snov_0861 [ssuA], Snov_0865 [ssuA], Snov_0869 [ssuA], Snov_2381 [ssuA]) (relation type not given).
- 4-Amino-5-hydroxymethyl-2-methylpyrimidine/N-Formyl-4-amino-5-aminomethyl-2-methylpyrimidine is linked to the complex of Snov_0635 [thiX] + Snov_0632 [thiY] (relation type not given).
- Spermidine/Putrescine is linked to the complex of Snov_2043 [potA] group (Snov_2043 [potA], Snov_3514 [potA], Snov_3609 [potA], Snov_3688 [potA], Snov_4064 [potA], Snov_4119 [potA]) + Snov_3607 [potB] group (Snov_3607 [potB], Snov_3689 [potB], Snov_4063 [potB], Snov_4120 [potB]) + Snov_2042 [potC] group (Snov_2042 [potC], Snov_3608 [potC], Snov_3690 [potC], Snov_4062 [potC], Snov_4121 [potC]) + spermidine/putrescine-binding group (spermidine/putrescine-binding, Snov_1417 [potD], Snov_2044 [potD], Snov_3606 [potD], Snov_3687 [potD], Snov_4122 [potD]) (relation type not given).
- Fe3+ is linked to the complex of Snov_0516 [afuC] group (Snov_0516 [afuC], Snov_1025 [afuC], Snov_1885 [afuC], Snov_3523 [afuC], Snov_4305 [afuC]) + Snov_0515 [afuB] group (Snov_0515 [afuB], Snov_0598 [afuB], Snov_1024 [afuB], Snov_3522 [afuB], Snov_4304 [afuB]) + Snov_0518 [afuA] group (Snov_0518 [afuA], Snov_0597 [afuA], Snov_1023 [afuA], Snov_3519 [afuA], Snov_4303 [afuA]) (relation type not given).
- Molybdate is linked to the complex of Snov_2551 [modC] + Snov_2552 [modB] + Snov_1917 [modA]/Snov_2553 [modA] (relation type not given).
- L-Cystine is linked to the complex of Snov_3553 [tcyC] + Snov_3554 [tcyB] + Snov_3555 [tcyA] (relation type not given).
- L-Amino acid is linked to the complex of Snov_1400 [aapP]/Snov_4251 [aapP] + Snov_1399 [aapM] + Snov_1398 [aapQ] + Snov_1397 [aapJ]/Snov_2538 [aapJ] (relation type not given).
- Lipoprotein is linked to the complex of Snov_1199 [lolD]/Snov_1843 [lolD] + Snov_1198 [lolC_E_F]/Snov_1844 [lolC_E_F] (relation type not given).
- Putrescine is linked to the complex of Snov_0336 [potG] + Snov_0936 [potF] + Snov_0335 [potH] (relation type not given).
- L-Arginine/L-Ornithine is linked to the complex of Snov_4175 [aotP] + Snov_4177 [aotQ] + Snov_4176 [aotM] + Snov_4178 [aotJ] (relation type not given).
- Lipopolysaccharide is linked to the complex of Snov_0351 [lptB] + Snov_1095 [lptG] + Snov_1096 [lptF] (relation type not given).
- Heme is linked to the complex of Snov_3488 [ccmA] + Snov_3487 [ccmB] + Snov_2779 [ccmC] (relation type not given).
- Maltose/Maltodextrin is linked to Snov_0837 [malK] group (Snov_0837 [malK], Snov_1912 [msmX], Snov_3724 [msmX], Snov_4104 [msmX], Snov_4105 [msmX], Snov_4330 [msmX]) (relation type not given).
- Betaine/Choline/L-Proline is linked to the complex of Snov_2137 [proV]/Snov_3033 [proV] + Snov_2138 [proW]/Snov_3032 [proW] + Snov_0134 [proX] group (Snov_0134 [proX], Snov_0390 [proX], Snov_2139 [proX], Snov_3031 [proX]) (relation type not given).
- Betaine/Choline/L-Proline is linked to the complex of Snov_4159 [opuA] + Snov_4158 [opuBD]/Snov_4160 [opuBD] + Snov_4161 [opuC] (relation type not given).
- Galactose oligosaccharide/Cyclomaltodextrin/Maltodextrin is linked to Snov_0837 [malK] group (relation type not given).
- Hydroxyproline is linked to the complex of Snov_0163 [lhpP] + Snov_0162 [lhpM] + Snov_0160 [lhpO] + Snov_0161 [lhpN] (relation type not given).
- L-Valine/L-Leucine/L-Isoleucine is linked to the complex of Snov_0284 [livF] group (Snov_0284 [livF], Snov_2132 [livF], Snov_2394 [livF], Snov_2931 [livF], Snov_3602 [livF], Snov_4082 [livF], Snov_4224 [livF]) + Snov_0285 [livG] group (Snov_0285 [livG], Snov_2131 [livG], Snov_2395 [livG], Snov_2627 [livG], Snov_2930 [livG], Snov_3601 [livG], Snov_4083 [livG], Snov_4223 [livG]) + Snov_2130 [livM] group (Snov_2130 [livM], Snov_2396 [livM], Snov_2929 [livM], Snov_4222 [livM]) + Snov_0286 [livH] group (Snov_0286 [livH], Snov_1645 [livH], Snov_2129 [livH], Snov_2397 [livH], Snov_2625 [livH], Snov_2928 [livH], Snov_3600 [livH], Snov_4084 [livH], Snov_4221 [livH]) + Snov_0287 [livK] group (Snov_0287 [livK], Snov_2134 [livK], Snov_2398 [livK], Snov_2624 [livK], Snov_2927 [livK], Snov_3178 [livK], Snov_3252 [livK], Snov_3599 [livK], Snov_4085 [livK], Snov_4220 [livK]) (relation type not given).
- Melibiose/Raffinose/Isomaltotriose is linked to Snov_1912 [msmX] group (Snov_1912 [msmX], Snov_3724 [msmX], Snov_4104 [msmX], Snov_4105 [msmX], Snov_4330 [msmX]) (relation type not given).
- Lactose/L-Arabinose is linked to Snov_0845 [lacK] (relation type not given).
- Mannitol/D-Sorbitol is linked to the complex of Snov_0837 [malK] group + Snov_0836 [smoG] + Snov_0835 [smoF] + Snov_0833 [smoE] (relation type not given).
- Urea is linked to the complex of Snov_1387 [urtE] group (Snov_1387 [urtE], Snov_2424 [urtE], Snov_3235 [urtE], Snov_3246 [urtE], Snov_4139 [urtE]) + Snov_1386 [urtD] group (Snov_1386 [urtD], Snov_2423 [urtD], Snov_3234 [urtD], Snov_4138 [urtD]) + Snov_1385 [urtC] group (Snov_1385 [urtC], Snov_2422 [urtC], Snov_3233 [urtC], Snov_3247 [urtC], Snov_4137 [urtC]) + Snov_1384 [urtB] group (Snov_1384 [urtB], Snov_2421 [urtB], Snov_3232 [urtB], Snov_3248 [urtB], Snov_4136 [urtB]) + Snov_1383 [urtA] group (Snov_1383 [urtA], Snov_2420 [urtA], Snov_3231 [urtA], Snov_3249 [urtA], Snov_4135 [urtA]) (relation type not given).
- Sucrose/Maltose/alpha,alpha-Trehalose is linked to Snov_1912 [msmX] group (relation type not given).
- Dipeptide/Heme/5-Aminolevulinate is linked to the complex of Snov_0796 [dppF] + Snov_0797 [dppD] + Snov_0798 [dppC] + Snov_0799 [dppB] + Snov_0800 [dppA] (relation type not given).
- alpha,alpha-Trehalose/Maltose is linked to Snov_0837 [malK] (relation type not given).
- Cellobiose is linked to Snov_1912 [msmX] group (relation type not given).
- alpha-1,5-L-Arabinobiose/alpha-1,5-L-Arabinotriose/alpha-1,5-L-Arabinotetraose is linked to Snov_1912 [msmX] group (relation type not given).
- Chitobiose is linked to Snov_1912 [msmX] group (relation type not given).
- Phospholipid is linked to the complex of Snov_2100 [mlaF] + Snov_2101 [mlaE] + Snov_2099 [mlaD] (relation type not given).
- Fe(III)hydroxamate is linked to the complex of Snov_3640 [fhuD] + Snov_3639 [fhuB] + Snov_3637 [fhuC] (relation type not given).
- D-Glucose/D-Mannose is linked to Snov_1912 [msmX] group (relation type not given).
- Adenosine/Inosine/Uridine is linked to the complex of Snov_1708 [bmpA]/Snov_2308 [bmpA] + Snov_1707 [nupC]/Snov_2305 [nupC] + Snov_1705 [nupA]/Snov_2307 [nupA] + Snov_1706 [nupB]/Snov_2306 [nupB] (relation type not given).
- Fe2+/Manganese is linked to the complex of Snov_3634 [sitB] + Snov_3636 [sitD] + Snov_3635 [sitC] + Snov_3633 [sitA] (relation type not given).
- D-Xylose is linked to the complex of Snov_2545 [xylG] + Snov_2544 [xylH] + Snov_2543 [xylF] (relation type not given).
- AI-2/D-Ribose/D-Xylose is linked to the complex of Snov_1565 [rbsA]/Snov_3558 [rbsA] + Snov_1563 [rbsC] group (Snov_1563 [rbsC], Snov_1564 [rbsC], Snov_3557 [rbsC], Snov_3669 [rbsC], Snov_3670 [rbsC]) + Snov_3556 [rbsB]/Snov_3671 [rbsB] (relation type not given).
- D-Galactofuranose is linked to the complex of Snov_0124 [ytfQ] + Snov_0123 [ytfR] + Snov_0121 [ytfT]/Snov_0122 [ytfT] (relation type not given).
- Biotin is linked to the complex of Snov_0485 [bioN] + Snov_0486 [bioM] + Snov_0484 [bioY] (relation type not given).
- Biotin is linked to Snov_0484 [bioY] (relation type not given).
- Glycerol is linked to the complex of Snov_0506 [glpS] + Snov_0509 [glpQ] + Snov_0508 [glpP] + Snov_0511 [glpV] + Snov_0507 [glpT] (relation type not given).

Genes:
- Snov_0285: ABC transporter related protein [K01995]
- Snov_2131: ABC transporter related protein [K01995]
- Snov_2395: ABC transporter related protein [K01995]
- Snov_2627: ABC transporter related protein [K01995]
- Snov_2930: ABC transporter related protein [K01995]
- Snov_3601: ABC transporter related protein [K01995]
- Snov_4083: ABC transporter related protein [K01995]
- Snov_4223: ABC transporter related protein [K01995]
- Snov_0284: ABC transporter related protein [K01996]
- Snov_2132: ABC transporter related protein [K01996]
- Snov_2394: ABC transporter related protein [K01996]
- Snov_2931: ABC transporter related protein [K01996]
- Snov_3602: ABC transporter related protein [K01996]
- Snov_4082: ABC transporter related protein [K01996]
- Snov_4224: ABC transporter related protein [K01996]
- Snov_0286: inner-membrane translocator [K01997]
- Snov_1645: inner-membrane translocator [K01997]
- Snov_2129: inner-membrane translocator [K01997]
- Snov_2397: inner-membrane translocator [K01997]
- Snov_2625: inner-membrane translocator [K01997]
- Snov_2928: inner-membrane translocator [K01997]
- Snov_3600: inner-membrane translocator [K01997]
- Snov_4084: inner-membrane translocator [K01997]
- Snov_4221: inner-membrane translocator [K01997]
- Snov_2130: inner-membrane translocator [K01998]
- Snov_2396: inner-membrane translocator [K01998]
- Snov_2929: inner-membrane translocator [K01998]
- Snov_4222: inner-membrane translocator [K01998]
- Snov_0287: Extracellular ligand-binding receptor [K01999]
- Snov_2134: Extracellular ligand-binding receptor [K01999]
- Snov_2398: signal protein, in twin-arginine translocation pathway [K01999]
- Snov_2624: Extracellular ligand-binding receptor [K01999]
- Snov_2927: Extracellular ligand-binding receptor [K01999]
- Snov_3178: putative aliphatic amidase expression-regulating protein (AmiC) [K01999]
- Snov_3252: Extracellular ligand-binding receptor [K01999]
- Snov_3599: Extracellular ligand-binding receptor [K01999]
- Snov_4085: Extracellular ligand-binding receptor [K01999]
- Snov_4220: Extracellular ligand-binding receptor [K01999]
- Snov_2137: glycine betaine/L-proline ABC transporter, ATPase subunit [K02000; EC 7.6.2.9]
- Snov_3033: ABC transporter related protein [K02000; EC 7.6.2.9]
- Snov_2138: binding-protein-dependent transport systems inner membrane component [K02001]
- Snov_3032: choline ABC transporter, permease protein [K02001]
- Snov_0134: choline ABC transporter, periplasmic binding protein [K02002]
- Snov_0390: choline ABC transporter, periplasmic binding protein [K02002]
- Snov_2139: Substrate-binding region of ABC-type glycine betaine transport system [K02002]
- Snov_3031: choline ABC transporter, periplasmic binding protein [K02002]
- Snov_0516: ABC transporter related protein [K02010; EC 7.2.2.7]
- Snov_1025: ABC transporter related protein [K02010; EC 7.2.2.7]
- Snov_1885: ABC transporter related protein [K02010; EC 7.2.2.7]
- Snov_3523: 2-aminoethylphosphonate ABC transport system, ATP-binding protein component [K02010; EC 7.2.2.7]
- Snov_4305: ABC transporter related protein [K02010; EC 7.2.2.7]
- Snov_0515: binding-protein-dependent transport systems inner membrane component [K02011]
- Snov_0598: binding-protein-dependent transport systems inner membrane component [K02011]
- Snov_1024: binding-protein-dependent transport systems inner membrane component [K02011]
- Snov_3522: 2-aminoethylphosphonate ABC transport system, permease protein [K02011]
- Snov_4304: binding-protein-dependent transport systems inner membrane component [K02011]
- Snov_0518: extracellular solute-binding protein family 1 [K02012]
- Snov_0597: extracellular solute-binding protein family 1 [K02012]
- Snov_1023: extracellular solute-binding protein family 1 [K02012]
- Snov_3519: extracellular solute-binding protein family 1 [K02012]
- Snov_4303: extracellular solute-binding protein family 1 [K02012]
- Snov_2551: molybdate ABC transporter, ATPase subunit [K02017; EC 7.3.2.5]
- Snov_2552: molybdate ABC transporter, inner membrane subunit [K02018]
- Snov_1917: extracellular solute-binding protein family 1 [K02020]
- Snov_2553: molybdenum ABC transporter, periplasmic molybdate-binding protein [K02020]
- Snov_3073: phosphate ABC transporter, ATPase subunit [K02036; EC 7.3.2.1]
- Snov_4042: phosphate ABC transporter, ATPase subunit [K02036; EC 7.3.2.1]
- Snov_4040: phosphate ABC transporter, inner membrane subunit PstC [K02037]
- Snov_4041: phosphate ABC transporter, inner membrane subunit PstA [K02038]
- Snov_1279: phosphate ABC transporter, periplasmic phosphate-binding protein [K02040]
- Snov_4039: phosphate ABC transporter, periplasmic phosphate-binding protein [K02040]
- Snov_0626: phosphonate ABC transporter, ATPase subunit [K02041; EC 7.3.2.2]
- Snov_1002: ABC transporter related protein [K02041; EC 7.3.2.2]
- Snov_0628: phosphonate ABC transporter, inner membrane subunit [K02042]
- Snov_1003: phosphonate ABC transporter, inner membrane subunit [K02042]
- Snov_0627: phosphonate ABC transporter, periplasmic phosphonate binding protein [K02044]
- Snov_1001: phosphonate ABC transporter, periplasmic phosphonate-binding protein [K02044]
- Snov_2585: sulfate ABC transporter, ATPase subunit [K02045; EC 7.3.2.3]
- Snov_3286: sulfate ABC transporter, inner membrane subunit CysT [K02046]
- Snov_3928: sulfate ABC transporter, inner membrane subunit CysT [K02046]
- Snov_3287: sulfate ABC transporter, inner membrane subunit CysW [K02047]
- Snov_3929: sulfate ABC transporter, inner membrane subunit CysW [K02047]
- Snov_3927: sulfate ABC transporter, periplasmic sulfate-binding protein [K02048]
- Snov_2100: ABC transporter related protein [K02065]
- Snov_2101: protein of unknown function DUF140 [K02066]
- Snov_2099: Mammalian cell entry related domain protein [K02067]
- Snov_3488: heme exporter protein CcmA [K02193; EC 7.6.2.5]
- Snov_3487: heme exporter protein CcmB [K02194]
- Snov_2779: heme exporter protein CcmC [K02195]
- Snov_2780: heme exporter protein CcmD [K02196]
- Snov_3555: extracellular solute-binding protein family 3 [K02424]
- Snov_0629: ABC transporter domain protein [K02471]
- Snov_0484: BioY protein [K03523]
- Snov_3914: ABC transporter related protein [K05685; EC 7.6.2.-]
- Snov_4161: Substrate-binding region of ABC-type glycine betaine transport system [K05845]
- Snov_4158: binding-protein-dependent transport systems inner membrane component [K05846]
- Snov_4160: binding-protein-dependent transport systems inner membrane component [K05846]
- Snov_4159: ABC transporter related protein [K05847; EC 7.6.2.9]
- Snov_0351: ABC transporter related protein [K06861; EC 7.5.2.5]
- Snov_1096: permease YjgP/YjgQ family protein [K07091]
- Snov_1708: basic membrane lipoprotein [K07335]
- Snov_2308: basic membrane lipoprotein [K07335]
- Snov_1754: ABC-2 type transporter [K09688]
- Snov_1753: ABC transporter related protein [K09689; EC 7.6.2.12]
- Snov_1198: protein of unknown function DUF214 [K09808]
- Snov_1844: lipoprotein releasing system, transmembrane protein, LolC/E family [K09808]
- Snov_1199: ABC transporter related protein [K09810; EC 7.6.2.-]
- Snov_1843: ABC transporter related protein [K09810; EC 7.6.2.-]
- Snov_3405: putative cell division protein [K09811]
- Snov_3406: cell division ATP-binding protein FtsE [K09812]
- Snov_1397: cationic amino acid ABC transporter, periplasmic binding protein [K09969]
- Snov_2538: extracellular solute-binding protein family 3 [K09969]
- Snov_1398: polar amino acid ABC transporter, inner membrane subunit [K09970]
- Snov_1399: polar amino acid ABC transporter, inner membrane subunit [K09971]
- Snov_1400: ABC transporter related protein [K09972; EC 7.4.2.1]
- Snov_4251: ABC transporter related protein [K09972; EC 7.4.2.1]
- Snov_3554: polar amino acid ABC transporter, inner membrane subunit [K10009]
- Snov_3553: ABC transporter related protein [K10010; EC 7.4.2.1]
- Snov_4178: extracellular solute-binding protein family 3 [K10022]
- Snov_4176: polar amino acid ABC transporter, inner membrane subunit [K10023]
- Snov_4177: polar amino acid ABC transporter, inner membrane subunit [K10024]
- Snov_4175: ABC transporter related protein [K10025; EC 7.4.2.1]
- Snov_1755: RkpR, polysaccharide export protein [K10107]
- Snov_0837: ABC transporter related protein [K10111; EC 7.5.2.-]
- Snov_1912: ABC transporter related protein [K10112; EC 7.5.2.-]
- Snov_3724: ABC transporter related protein [K10112; EC 7.5.2.-]
- Snov_4104: ABC transporter related protein [K10112; EC 7.5.2.-]
- Snov_4105: ABC transporter related protein [K10112; EC 7.5.2.-]
- Snov_4330: ABC transporter related protein [K10112; EC 7.5.2.-]
- Snov_0845: ABC transporter related protein [K10191]
- Snov_0833: extracellular solute-binding protein family 1 [K10227]
- Snov_0835: binding-protein-dependent transport systems inner membrane component [K10228]
- Snov_0836: binding-protein-dependent transport systems inner membrane component [K10229]
- Snov_3556: ABC ribose transporter, periplasmic solute-binding protein [K10439]
- Snov_3671: conserved hypothetical protein [K10439]
- Snov_1563: inner-membrane translocator [K10440]
- Snov_1564: inner-membrane translocator [K10440]
- Snov_3557: inner-membrane translocator [K10440]
- Snov_3669: inner-membrane translocator [K10440]
- Snov_3670: inner-membrane translocator [K10440]
- Snov_1565: ABC transporter related protein [K10441; EC 7.5.2.7]
- Snov_3558: ABC transporter related protein [K10441; EC 7.5.2.7]
- Snov_2543: D-xylose ABC transporter, periplasmic substrate-binding protein [K10543]
- Snov_2544: inner-membrane translocator [K10544]
- Snov_2545: ABC transporter related protein [K10545; EC 7.5.2.10]
- Snov_0113: periplasmic binding protein/LacI transcriptional regulator [K10546]
- Snov_0111: inner-membrane translocator [K10547]
- Snov_0112: ABC transporter related protein [K10548; EC 7.5.2.-]
- Snov_0123: ABC transporter related protein [K10820; EC 7.5.2.9]
- Snov_3637: ABC transporter related protein [K10829; EC 7.2.2.16]
- Snov_0855: ABC transporter related protein [K10831; EC 7.6.2.7]
- Snov_1417: extracellular solute-binding protein family 1 [K11069]
- Snov_2044: extracellular solute-binding protein family 1 [K11069]
- Snov_3606: extracellular solute-binding protein family 1 [K11069]
- Snov_3687: extracellular solute-binding protein family 1 [K11069]
- spermidine/putrescine-binding (Snov_4065): PotD [K11069]
- Snov_4122: extracellular solute-binding protein family 1 [K11069]
- Snov_2042: binding-protein-dependent transport systems inner membrane component [K11070]
- Snov_3608: binding-protein-dependent transport systems inner membrane component [K11070]
- Snov_3690: binding-protein-dependent transport systems inner membrane component [K11070]
- Snov_4062: binding-protein-dependent transport systems inner membrane component [K11070]
- Snov_4121: binding-protein-dependent transport systems inner membrane component [K11070]
- Snov_3607: binding-protein-dependent transport systems inner membrane component [K11071]
- Snov_3689: binding-protein-dependent transport systems inner membrane component [K11071]
- Snov_4063: binding-protein-dependent transport systems inner membrane component [K11071]
- Snov_4120: binding-protein-dependent transport systems inner membrane component [K11071]
- Snov_2043: spermidine/putrescine ABC transporter ATPase subunit [K11072; EC 7.6.2.11]
- Snov_3514: spermidine/putrescine ABC transporter ATPase subunit [K11072; EC 7.6.2.11]
- Snov_3609: ABC transporter related protein [K11072; EC 7.6.2.11]
- Snov_3688: ABC transporter related protein [K11072; EC 7.6.2.11]
- Snov_4064: ABC transporter related protein [K11072; EC 7.6.2.11]
- Snov_4119: spermidine/putrescine ABC transporter ATPase subunit [K11072; EC 7.6.2.11]
- Snov_0936: extracellular solute-binding protein family 1 [K11073]
- Snov_0335: binding-protein-dependent transport systems inner membrane component [K11075]
- Snov_0336: spermidine/putrescine ABC transporter ATPase subunit [K11076; EC 7.6.2.16]
- Snov_1927: ABC transporter related protein [K11085; EC 7.5.2.6]
- Snov_3633: periplasmic solute binding protein [K11604]
- Snov_3635: ABC-3 protein [K11605]
- Snov_3636: ABC-3 protein [K11606]
- Snov_3634: ABC transporter related protein [K11607]
- Snov_1095: permease YjgP/YjgQ family protein [K11720]
- Snov_1383: urea ABC transporter, urea binding protein [K11959]
- Snov_2420: urea ABC transporter, urea binding protein [K11959]
- Snov_3231: urea ABC transporter, substrate-binding protein [K11959]
- Snov_3249: Extracellular ligand-binding receptor [K11959]
- Snov_4135: branched-chain amino acid ABC transporter, periplasmic amino acid-binding protein [K11959]
- Snov_1384: urea ABC transporter, permease protein UrtB [K11960]
- Snov_2421: urea ABC transporter, permease protein UrtB [K11960]
- Snov_3232: inner-membrane translocator [K11960]
- Snov_3248: inner-membrane translocator [K11960]
- Snov_4136: urea ABC transporter, permease protein UrtB [K11960]
- Snov_1385: urea ABC transporter, permease protein UrtC [K11961]
- Snov_2422: urea ABC transporter, permease protein UrtC [K11961]
- Snov_3233: inner-membrane translocator [K11961]
- Snov_3247: ABC transporter related protein [K11961]
- Snov_4137: urea ABC transporter, permease protein UrtC [K11961]
- Snov_1386: urea ABC transporter, ATP-binding protein UrtD [K11962]
- Snov_2423: urea ABC transporter, ATP-binding protein UrtD [K11962]
- Snov_3234: ABC transporter related protein [K11962]
- Snov_4138: urea ABC transporter, ATP-binding protein UrtD [K11962]
- Snov_1387: urea ABC transporter, ATP-binding protein UrtE [K11963]
- Snov_2424: urea ABC transporter, ATP-binding protein UrtE [K11963]
- Snov_3235: ABC transporter related protein [K11963]
- Snov_3246: ABC transporter related protein [K11963]
- Snov_4139: urea ABC transporter, ATP-binding protein UrtE [K11963]
- Snov_0800: extracellular solute-binding protein family 5 [K12368]
- Snov_0799: binding-protein-dependent transport systems inner membrane component [K12369]
- Snov_0798: binding-protein-dependent transport systems inner membrane component [K12370]
- Snov_0797: oligopeptide/dipeptide ABC transporter, ATPase subunit [K12371]
- Snov_0796: oligopeptide/dipeptide ABC transporter, ATPase subunit [K12372]
- Snov_2008: type I secretion system ATPase [K12536]
- Snov_0253: extracellular solute-binding protein family 5 [K13893]
- Snov_0254: extracellular solute-binding protein family 5 [K13893]
- Snov_0255: binding-protein-dependent transport systems inner membrane component [K13894]
- Snov_0256: binding-protein-dependent transport systems inner membrane component [K13895]
- Snov_0259: ABC transporter related protein [K13896]
- Snov_0856: taurine ABC transporter, periplasmic binding protein [K15551]
- Snov_0854: binding-protein-dependent transport systems inner membrane component [K15552]
- Snov_2958: binding-protein-dependent transport systems inner membrane component [K15552]
- Snov_0852: NMT1/THI5 like domain protein [K15553]
- Snov_0861: aliphatic sulfonates family ABC transporter, periplasmic ligand-binding protein [K15553]
- Snov_0865: aliphatic sulfonates family ABC transporter, periplasmic ligand-binding protein [K15553]
- Snov_0869: NMT1/THI5 like domain protein [K15553]
- Snov_2381: NMT1/THI5 like domain protein [K15553]
- Snov_0850: binding-protein-dependent transport systems inner membrane component [K15554]
- Snov_0860: binding-protein-dependent transport systems inner membrane component [K15554]
- Snov_0863: binding-protein-dependent transport systems inner membrane component [K15554]
- Snov_0867: binding-protein-dependent transport systems inner membrane component [K15554]
- Snov_2380: binding-protein-dependent transport systems inner membrane component [K15554]
- Snov_0851: ABC transporter related protein [K15555; EC 7.6.2.14]
- Snov_0859: ABC transporter related protein [K15555; EC 7.6.2.14]
- Snov_0864: ABC transporter related protein [K15555; EC 7.6.2.14]
- Snov_0868: ABC transporter related protein [K15555; EC 7.6.2.14]
- Snov_2379: ABC transporter related protein [K15555; EC 7.6.2.14]
- Snov_0399: nitrate-binding protein NrtA precursor, periplasmic [K15576]
- Snov_0400: nitrate ABC transporter, inner membrane subunit [K15577]
- Snov_0401: nitrate ABC transporter, ATPase subunits C and D [K15578; EC 7.3.2.4]
- Snov_0632: NMT1/THI5 like domain protein [K15598]
- Snov_0635: binding-protein-dependent transport systems inner membrane component [K15599]
- Snov_0485: cobalt transport protein [K16783]
- Snov_0486: ABC transporter related protein [K16784; EC 7.6.2.-]
- Snov_0511: extracellular solute-binding protein family 1 [K17321]
- Snov_0508: binding-protein-dependent transport systems inner membrane component [K17322]
- Snov_0509: binding-protein-dependent transport systems inner membrane component [K17323]
- Snov_0506: ABC transporter related protein [K17324]
- Snov_0507: ABC transporter related protein [K17325]
- Snov_2482: ABC transporter related protein [K18893]
- Snov_0163: extracellular solute-binding protein family 3 [K23061]
- Snov_0162: polar amino acid ABC transporter, inner membrane subunit [K23062]
- Snov_0161: polar amino acid ABC transporter, inner membrane subunit [K23063]
- Snov_0160: ABC transporter related protein [K23064; EC 7.4.2.1]
- Snov_3285: sulfate ABC transporter, periplasmic sulfate-binding protein [K23163]
- Snov_3640: periplasmic binding protein [K23227]
- Snov_3639: transport system permease protein [K23228]
- Snov_0124: periplasmic binding protein/LacI transcriptional regulator [K23508]
- Snov_0121: inner-membrane translocator [K23509]
- Snov_0122: inner-membrane translocator [K23509]
- Snov_1706: inner-membrane translocator [K23535]
- Snov_2306: inner-membrane translocator [K23535]
- Snov_1707: inner-membrane translocator [K23536]
- Snov_2305: inner-membrane translocator [K23536]
- Snov_1705: ABC transporter related protein [K23537]
- Snov_2307: ABC transporter related protein [K23537]
- Snov_0923: ABC transporter related protein [K24821]
